Nucleotide interconversion in Parabacteroides distasonis ERR2221168
Subsystem of AGORA2 Parabacteroides distasonis ERR2221168, a genome-scale metabolic model of Parabacteroides distasonis ERR2221168, version 2.01. It holds 57 reactions and 34 genes.
Reactions are grouped by the subsystem they have in other AGORA2 strains.

- 2,3-cyclic UMP(1-) + H2O => 3-UMP(2-) + H+ in the cytoplasm. 2,3-Cyclic UMP 3-nucleotidohydrolase (EC 3.1.4.16), encoded by ERR2221168.contigs.RAST.CDS.364 or ERR2221168.contigs.RAST.CDS.1329.
- 2,3-Cyclic CMP + H2O => 3-cmp + H+ in the cytoplasm. 2,3-Cyclic CMP 3-nucleotidohydrolase (EC 3.1.4.16), encoded by ERR2221168.contigs.RAST.CDS.1329 or ERR2221168.contigs.RAST.CDS.364.
- 2,3-Cyclic AMP + H2O => 3-AMP(2-) + H+ in the cytoplasm. 2,3-Cyclic AMP 3-nucleotidohydrolase (EC 3.1.4.16), encoded by ERR2221168.contigs.RAST.CDS.1329 or ERR2221168.contigs.RAST.CDS.364.
- 2,3-Cyclic GMP + H2O => 3-GMP + H+ in the cytoplasm. 2,3-Cyclic GMP 3-nucleotidohydrolase (EC 3.1.4.16), encoded by ERR2221168.contigs.RAST.CDS.364 or ERR2221168.contigs.RAST.CDS.1329.
- AMP + ATP <=> 2 ADP in the cytoplasm. Adenylate Kinase (EC 2.7.4.3), encoded by ERR2221168.contigs.RAST.CDS.520.
- ATP => 3,5-cyclic AMP(1-) + Diphosphate in the cytoplasm. Adenylate Cyclase (EC 4.6.1.1), encoded by ERR2221168.contigs.RAST.CDS.101 or ERR2221168.contigs.RAST.CDS.103 or ERR2221168.contigs.RAST.CDS.102 or ERR2221168.contigs.RAST.CDS.101 or ERR2221168.contigs.RAST.CDS.103 or ERR2221168.contigs.RAST.CDS.102.
- L-aspartate + GTP + IMP => N6-(1,2-Dicarboxyethyl)-AMP + GDP + 2 H+ + phosphate in the cytoplasm. Adenylosuccinate Synthase (EC 6.3.4.4), encoded by ERR2221168.contigs.RAST.CDS.3423.
- AMP + H2O => Adenine + alpha-D-Ribose 5-phosphate in the cytoplasm. AMP nucleosidase (EC 3.2.2.4), encoded by ERR2221168.contigs.RAST.CDS.4050.
- Adenine + H2O + H+ => Hypoxanthine + Ammonium in the cytoplasm. adenine deaminase (EC 3.5.4.2), encoded by ERR2221168.contigs.RAST.CDS.3577.
- Adenosine + phosphate <=> Adenine + alpha-D-Ribose 1-phosphate in the cytoplasm. Purine-Nucleoside Phosphorylase (Adenosine) (EC 2.4.2.1), encoded by ERR2221168.contigs.RAST.CDS.4079 or ERR2221168.contigs.RAST.CDS.3253.
- phosphate + xanthosine <=> alpha-D-Ribose 1-phosphate + Xanthine in the cytoplasm. Purine-Nucleoside Phosphorylase (Xanthosine) (EC 2.4.2.-, 2.4.2.1), encoded by ERR2221168.contigs.RAST.CDS.3253 or ERR2221168.contigs.RAST.CDS.4079.
- H2O + adenosine 3,5-bismonophosphate(4-) => AMP + phosphate in the cytoplasm. 3, 5-Bisphosphate Nucleotidase (EC 3.1.3.7, 3.1.3.97), encoded by ERR2221168.contigs.RAST.CDS.4313.
- ATP + Cytidine => ADP + CMP + H+ in the cytoplasm. ATPcytidine 5-Phosphotransferase (EC 2.7.1.213, 2.7.1.48), encoded by ERR2221168.contigs.RAST.CDS.4291 or ERR2221168.contigs.RAST.CDS.2571.
- Cytidine + GTP => CMP + GDP + H+ in the cytoplasm. cytidine kinase (GTP) (EC 2.7.1.213, 2.7.1.48), encoded by ERR2221168.contigs.RAST.CDS.2571 or ERR2221168.contigs.RAST.CDS.4291.
- ATP + CMP <=> ADP + CDP in the cytoplasm. Cytidylate Kinase (CMP) (EC 2.7.4.14, 2.7.4.25), encoded by ERR2221168.contigs.RAST.CDS.193 or ERR2221168.contigs.RAST.CDS.3466.
- ATP + CDP <=> ADP + CTP in the cytoplasm. Nucleoside-Diphosphate Kinase (ATP:CDP) (EC 2.7.4.6), encoded by ERR2221168.contigs.RAST.CDS.2185.
- CTP + Reduced thioredoxin => dCTP + H2O + Oxidized thioredoxin in the cytoplasm. ribonucleoside-triphosphate reductase (CTP) (EC 1.17.4.2), encoded by ERR2221168.contigs.RAST.CDS.3356.
- ATP + dCDP <=> ADP + dCTP in the cytoplasm. Nucleoside-Diphosphate Kinase (ATP:dCDP) (EC 2.7.4.6), encoded by ERR2221168.contigs.RAST.CDS.2185.
- ATP + dCMP <=> ADP + dCDP in the cytoplasm. Cytidylate Kinase (dCMP) (EC 2.7.4.13, 2.7.4.14, 2.7.4.25), encoded by ERR2221168.contigs.RAST.CDS.193 or ERR2221168.contigs.RAST.CDS.3466.
- ATP + dGMP <=> ADP + dGDP in the cytoplasm. Deoxyguanylate Kinase (dGMP:ATP) (EC 2.7.4.12, 2.7.4.13, 2.7.4.8), encoded by ERR2221168.contigs.RAST.CDS.777.
- ATP + dGDP <=> ADP + dGTP in the cytoplasm. Nucleoside-Diphosphate Kinase (ATP:dGDP) (EC 2.7.4.6), encoded by ERR2221168.contigs.RAST.CDS.2185.
- dGTP + H2O => Deoxyguanosine + triphosphate(5-) in the cytoplasm. Nucleoside triphosphate tripolyhydrolase (EC 3.1.5.1), encoded by ERR2221168.contigs.RAST.CDS.2771.
- AMP + triphosphate(5-) <=> ADP + Diphosphate in the cytoplasm. adenylate kinase (Inorganic triphosphate) (EC 2.7.4.3), encoded by ERR2221168.contigs.RAST.CDS.520.
- ATP + Deoxyuridine => ADP + dUMP + H+ in the cytoplasm. Deoxyuridine Kinase (ATP:Deoxyuridine) (EC 2.7.1.145, 2.7.1.21), encoded by ERR2221168.contigs.RAST.CDS.1458.
- dUMP + 5,10-Methylenetetrahydrofolate => 7,8-Dihydrofolate + dTMP in the cytoplasm. Thymidylate Synthase (EC 2.1.1.45), encoded by ERR2221168.contigs.RAST.CDS.2007 or ERR2221168.contigs.RAST.CDS.3456.
- ATP + dTMP => ADP + dTDP in the cytoplasm. DTMP Kinase (EC 2.7.4.12, 2.7.4.13, 2.7.4.9), no gene assigned.
- ATP + dTDP <=> ADP + dTTP in the cytoplasm. Nucleoside-Diphosphate Kinase (ATP:dTDP) (EC 2.7.4.6), encoded by ERR2221168.contigs.RAST.CDS.2185.
- Deoxyuridine + phosphate <=> 2-Deoxy-D-ribose 1-phosphate + uracil in the cytoplasm. Deoxyuridine Phosphorylase (EC 2.4.2.1, 2.4.2.2, 2.4.2.3, 2.4.2.4), encoded by ERR2221168.contigs.RAST.CDS.3253 or ERR2221168.contigs.RAST.CDS.4079.
- H2O + IMP + NAD+ => H+ + NADH + Xanthosine 5-phosphate in the cytoplasm. IMP Dehydrogenase (EC 1.1.1.205), encoded by ERR2221168.contigs.RAST.CDS.2447 or ERR2221168.contigs.RAST.CDS.3026.
- ATP + L-glutamine + H2O + Xanthosine 5-phosphate => AMP + L-glutamate + GMP + 2 H+ + Diphosphate in the cytoplasm. GMP Synthase (EC 6.3.5.2), encoded by ERR2221168.contigs.RAST.CDS.331 or ERR2221168.contigs.RAST.CDS.332 or ERR2221168.contigs.RAST.CDS.1290.
- ATP + GMP <=> ADP + GDP in the cytoplasm. Guanylate Kinase (GMP:ATP) (EC 2.7.4.8), encoded by ERR2221168.contigs.RAST.CDS.777.
- dATP + GMP <=> dADP + GDP in the cytoplasm. guanylate kinase (GMPdATP) (EC 2.7.4.8), encoded by ERR2221168.contigs.RAST.CDS.777.
- ATP + dADP <=> ADP + dATP in the cytoplasm. Nucleoside-Diphosphate Kinase (ATP:dADP) (EC 2.7.4.6), encoded by ERR2221168.contigs.RAST.CDS.2185.
- ATP + dAMP(2-) <=> ADP + dADP in the cytoplasm. ATP:AMP Phosphotransferase Ec:2.7.4.11, encoded by ERR2221168.contigs.RAST.CDS.520.
- GMP + H2O => Guanosine + phosphate in the cytoplasm. 5-Nucleotidase (GMP) (EC 3.1.3.5), encoded by ERR2221168.contigs.RAST.CDS.1329 or ERR2221168.contigs.RAST.CDS.364.
- Guanosine + H2O => Guanine + D-ribose in the cytoplasm. Guanosine ribohydrolase (EC 3.2.2.1), encoded by ERR2221168.contigs.RAST.CDS.2831.
- H2O + Xanthosine 5-phosphate => phosphate + xanthosine in the cytoplasm. 5-Nucleotidase (XMP) (EC 3.1.3.5), encoded by ERR2221168.contigs.RAST.CDS.364 or ERR2221168.contigs.RAST.CDS.1329.
- H2O + xanthosine => D-ribose + Xanthine in the cytoplasm. Xanthosine hydrolase (EC 3.2.2.8), encoded by ERR2221168.contigs.RAST.CDS.2831.
- H2O + Inosine => Hypoxanthine + D-ribose in the cytoplasm. Inosine hydrolase (EC 3.2.2.8), encoded by ERR2221168.contigs.RAST.CDS.2831.
- ATP + GDP <=> ADP + GTP in the cytoplasm. Nucleoside-Diphosphate Kinase (ATP:GDP) (EC 2.7.4.6), encoded by ERR2221168.contigs.RAST.CDS.2185.
- ATP + UDP <=> ADP + UTP in the cytoplasm. Nucleoside-Diphosphate Kinase (ATP:UDP) (EC 2.7.4.6), encoded by ERR2221168.contigs.RAST.CDS.2185.
- ATP + Ammonium + UTP => ADP + CTP + 2 H+ + phosphate in the cytoplasm. CTP Synthase (NH3) (EC 6.3.4.2), encoded by ERR2221168.contigs.RAST.CDS.1376.
- Cytidine + UTP => CMP + H+ + UDP in the cytoplasm. UTPcytidine 5-phosphotransferase (EC 2.7.1.48), encoded by ERR2221168.contigs.RAST.CDS.2571 or ERR2221168.contigs.RAST.CDS.4291.
- Reduced thioredoxin + UTP => dUTP + H2O + Oxidized thioredoxin in the cytoplasm. ribonucleoside-triphosphate reductase (UTP) (EC 1.17.4.2), encoded by ERR2221168.contigs.RAST.CDS.3356.
- ATP + dUDP <=> ADP + dUTP in the cytoplasm. Nucleoside-Diphosphate Kinase (ATP:dUDP) (EC 2.7.4.6), encoded by ERR2221168.contigs.RAST.CDS.2185.
- dAMP(2-) + H2O => 2-deoxyadenosine + phosphate in the cytoplasm. 5-Nucleotidase (dAMP) (EC 3.1.3.5, 3.1.3.89), encoded by ERR2221168.contigs.RAST.CDS.364 or ERR2221168.contigs.RAST.CDS.1329.
- AMP + H2O => Adenosine + phosphate in the cytoplasm. 5-Nucleotidase (AMP) (EC 3.1.3.5), encoded by ERR2221168.contigs.RAST.CDS.364 or ERR2221168.contigs.RAST.CDS.1329.
- dGMP + H2O => Deoxyguanosine + phosphate in the cytoplasm. 5-Nucleotidase (dGMP) (EC 3.1.3.5, 3.1.3.89), encoded by ERR2221168.contigs.RAST.CDS.1329 or ERR2221168.contigs.RAST.CDS.364.
- H2O + Guanosine 3,5-bis(diphosphate) => GDP + Diphosphate in the cytoplasm. guanosine-3,5-bis(diphosphate) 3-diphosphatase (EC 3.1.7.2), encoded by ERR2221168.contigs.RAST.CDS.1546.
- ATP + Reduced thioredoxin => dATP + H2O + Oxidized thioredoxin in the cytoplasm. ribonucleoside-triphosphate reductase (ATP) (EC 1.17.4.2), encoded by ERR2221168.contigs.RAST.CDS.3356.
- GTP + Reduced thioredoxin => dGTP + H2O + Oxidized thioredoxin in the cytoplasm. ribonucleoside-triphosphate reductase (GTP) (EC 1.17.4.2), encoded by ERR2221168.contigs.RAST.CDS.3356.
- ATP + H+ + sulfate => 5-adenylyl sulfate(2-) + Diphosphate in the cytoplasm. Sulfate Adenylyltransferase (EC 2.7.7.4), encoded by ERR2221168.contigs.RAST.CDS.4310 or ERR2221168.contigs.RAST.CDS.4309.
- 5-adenylyl sulfate(2-) + ATP => ADP + H+ + Phosphoadenosine phosphosulfate in the cytoplasm. Adenylyl-Sulfate Kinase (EC 2.7.1.25), encoded by ERR2221168.contigs.RAST.CDS.4311.
- ATP + Thymidine => ADP + dTMP + H+ in the cytoplasm. Thymidine Kinase (ATP:Thymidine) (EC 2.7.1.145, 2.7.1.21), encoded by ERR2221168.contigs.RAST.CDS.1458.
- ATP + UMP => ADP + UDP in the cytoplasm. uridylate kinase (UMP) (EC 2.7.4.22), no gene assigned.
- Cytidine + ITP(3-) => CMP + H+ + IDP(3-) in the cytoplasm. ITPcytidine 5-phosphotransferase (EC 2.7.4.14), encoded by ERR2221168.contigs.RAST.CDS.3466 or ERR2221168.contigs.RAST.CDS.193.
- ATP + IDP(3-) <=> ADP + ITP(3-) in the cytoplasm. Nucleoside-Diphosphate Kinase (ATP:IDP) (EC 2.7.4.6), encoded by ERR2221168.contigs.RAST.CDS.2185.